Starch and sucrose metabolism - Denitrobacterium detoxificans
KEGG pathway ddt00500
Organism: Denitrobacterium detoxificans (Prokaryotes > Bacteria > Actinomycetota > Denitrobacterium)
Genes are placed on KEGG's reference pathway by orthology. The organism may not use every step.
Class: Metabolism > Carbohydrate metabolism

Reactions
D-Glucose 1-phosphate => UDP-glucose. UTP + D-Glucose 1-phosphate <=> Diphosphate + UDP-glucose (R00289, EC 2.7.7.9). Catalysed by UTP--glucose-1-phosphate uridylyltransferase: AAY81_02925.
D-Glucose 1-phosphate <=> D-Glucose 6-phosphate (R08639, EC 5.4.2.2). Catalysed by phosphoglucomutase: AAY81_05685.
D-Glucose 6-phosphate <=> D-Fructose 6-phosphate (R00771, EC 5.3.1.9). Catalysed by glucose-6-phosphate isomerase: AAY81_00415.
